Nutrient uptake > sulfur assimilation > sulfate assimilation > ATP sulfurylase (APS)
Durio zibethinus, MapMan bin assignment (PLAZA 5.0)

Identifier: 25.2.1.1
Parent bin: Nutrient uptake > sulfur assimilation > sulfate assimilation

Genes assigned to this bin (4):
Duzib052G0566, Duzib093G1668, Duzib212G0652, Duzib212G0748
